Gluconeogenesis in Aeromicrobium piscarium

Class: Carbohydrate biosynthesis. Proteins placed by automatic annotation (unreviewed entries).

Member: phosphoenolpyruvate carboxykinase (GTP) (EC 4.1.1.32). Genes: pckG (FNM00_15360, A0A554RVA1)
  oxaloacetate + GTP = phosphoenolpyruvate + GDP + CO2 [RHEA:10388]
Member: fructose-bisphosphatase (EC 3.1.3.11). Genes: glpX (FNM00_14210, A0A554RX39)
  beta-D-fructose 1,6-bisphosphate + H2O = beta-D-fructose 6-phosphate + phosphate [RHEA:11064]
Member: triose-phosphate isomerase (EC 5.3.1.1). Genes: tpiA (FNM00_06030, A0A554SG09)
  D-glyceraldehyde 3-phosphate = dihydroxyacetone phosphate [RHEA:18585]
